# Lysine degradation - Streptomyces subrutilus
KEGG pathway ssub00310
Organism: Streptomyces subrutilus (Prokaryotes > Bacteria > Actinomycetota > Streptomyces)
Projected from a reference pathway through KEGG orthologs, so not all of it need apply to this organism.
Class: Metabolism > Amino acid metabolism

Lysine degradation, bacteria, L-lysine => glutarate => succinate/acetyl-CoA (module M00957, partly present):
1) L-Lysine => 5-Aminopentanamide. L-Lysine + Oxygen <=> 5-Aminopentanamide + CO2 + H2O (R00449, EC 1.13.12.2). Catalysed by lysine 2-monooxygenase: CP968_27340.
2) 5-Aminopentanamide => 5-Aminopentanoate. 5-Aminopentanamide + H2O <=> 5-Aminopentanoate + Ammonia (R02273, EC 3.5.1.30). Catalysed by 5-aminopentanamidase: CP968_27335.
3) 5-Aminopentanoate <=> 5-Oxopentanoate. 5-Aminopentanoate + 2-Oxoglutarate <=> 5-Oxopentanoate + L-Glutamate (R02274, EC 2.6.1.48). Catalysed by 4-aminobutyrate aminotransferase / (S)-3-amino-2-methylpropionate transaminase / 5-aminovalerate transaminase: gabT (CP968_09505).
4) 5-Oxopentanoate <=> Glutarate. 5-Oxopentanoate + NAD+ + H2O <=> Glutarate + NADH + H+ (R02401, EC 1.2.1.20). Catalysed by succinate-semialdehyde dehydrogenase / glutarate-semialdehyde dehydrogenase: CP968_00960, CP968_06905, CP968_13610.
5) Glutarate + 2-Oxoglutarate => (S)-2-Hydroxyglutarate + Succinate. Reaction R12216. No gene is listed for this step.
6) (S)-2-Hydroxyglutarate => 2-Oxoglutarate. (S)-2-Hydroxyglutarate + Quinone <=> 2-Oxoglutarate + Hydroquinone (R12217, EC 1.1.5.13). Catalysed by (S)-2-hydroxyglutarate dehydrogenase: CP968_18030.
7) From the product of step 4: Glutarate => Glutaryl-CoA. Reaction R13035. No gene is listed for this step.
8) Glutaryl-CoA => Crotonoyl-CoA. Glutaryl-CoA + Electron-transferring flavoprotein <=> Crotonoyl-CoA + Reduced electron-transferring flavoprotein + CO2 (R02488, EC 1.3.8.6). Catalysed by glutaryl-CoA dehydrogenase: CP968_25860.
9) Crotonoyl-CoA => (S)-3-Hydroxybutanoyl-CoA. (S)-3-Hydroxybutanoyl-CoA <=> Crotonoyl-CoA + H2O (R03026, EC 4.2.1.17). Catalysed by enoyl-CoA hydratase: CP968_10495; 3-hydroxyacyl-CoA dehydrogenase / enoyl-CoA hydratase / 3-hydroxybutyryl-CoA epimerase: CP968_06555.
10) (S)-3-Hydroxybutanoyl-CoA <=> Acetoacetyl-CoA. (S)-3-Hydroxybutanoyl-CoA + NAD+ <=> Acetoacetyl-CoA + NADH + H+ (R01975, EC 1.1.1.35). Catalysed by 3-hydroxyacyl-CoA dehydrogenase / enoyl-CoA hydratase / 3-hydroxybutyryl-CoA epimerase: CP968_06555.
11) Acetoacetyl-CoA => Acetyl-CoA. 2 Acetyl-CoA <=> CoA + Acetoacetyl-CoA (R00238, EC 2.3.1.9). Catalysed by acetyl-CoA C-acetyltransferase: CP968_06560, CP968_10780, CP968_20120, CP968_29960.

Further reactions:
Enzyme N6-(dihydrolipoyl)lysine => Enzyme N6-(lipoyl)lysine. Enzyme N6-(dihydrolipoyl)lysine + NAD+ <=> Enzyme N6-(lipoyl)lysine + NADH + H+ (R07618, EC 1.8.1.4). Catalysed by dihydrolipoyl dehydrogenase: lpdA (CP968_23780).
Cadaverine => 5-Aminopentanal. Cadaverine + 2-Oxoglutarate <=> 5-Aminopentanal + L-Glutamate (R12214, EC 2.6.1.82). Catalysed by putrescine aminotransferase: CP968_05205.
4-Trimethylammoniobutanal => 4-Trimethylammoniobutanoate. 4-Trimethylammoniobutanal + NAD+ + H2O <=> 4-Trimethylammoniobutanoate + NADH + H+ (R03283, EC 1.2.1.3). Catalysed by aldehyde dehydrogenase (NAD+): CP968_02960, CP968_13080, CP968_15310, CP968_23155, CP968_26075, CP968_27935, CP968_32190.
